Folate transport and metabolism - Cryptobacterium curtum
KEGG pathway ccu04981
Organism: Cryptobacterium curtum (Prokaryotes > Bacteria > Actinomycetota > Cryptobacterium)
Derived from the reference map by orthology, which does not show that the pathway is active here.
Class: Organismal Systems > Digestive system

Genes:
  Ccur_12820: 5,10-methenyltetrahydrofolate synthetase [K01934; EC 6.3.3.2]
  Ccur_12140: serine hydroxymethyltransferase [K00600; EC 2.1.2.1]
  Ccur_05050: cobalamin-dependent methionine synthase I [K00548; EC 2.1.1.13]
